Treponema pallidum subsp. pallidum UW189B
=========================================

Carbohydrate-active enzymes of this genome, by CAZy family (locus or protein name [GenBank protein]).
Taxonomy ID: 161
Lineage: cellular organisms; Bacteria; Pseudomonadati; Spirochaetota; Spirochaetia; Treponematales; Treponemataceae; Treponema; Treponema pallidum
Glycoside Hydrolases (GH) in 5 proteins; GlycosylTransferases (GT) in 5 proteins; Carbohydrate-Binding Modules (CBM) in 7 proteins

GH23
  SD17_00210 [ANI47890.1]
GH23+CBM50+CBM50
  SD17_03085 [ANI48773.1]
GH57
  SD17_01760 [ANI48737.1]
  SD17_00765 [ANI47982.1]
GH63
  SD17_04590 [ANI48605.1]
GT26
  SD17_01410 [ANI48089.1]
GT28
  SD17_02565 [ANI48272.1]
GT51
  SD17_03505 [ANI48419.1]
GT119
  SD17_02445 [ANI48255.1]
  SD17_01900 [ANI48163.1]
CBM50
  SD17_00205 [ANI47889.1]
  SD17_00805 [ANI47990.1]
  SD17_01315 [ANI48075.1]
  SD17_03510 [ANI48420.1]
CBM50+CBM50
  SD17_04270 [ANI48551.1]
  SD17_02175 [ANI48210.1]